Asparagine biosynthesis in Herbinix luporum SD1D

Genome GCF_900070325.1 (Clostridia); 1 of 2 orthologous groups present.

- AsnA, Asparagine synthetase A (COG2502; EC 6.3.1.1): SD1D_RS03795 (WP_058257688.1, 335 aa)
  L-aspartate + NH4(+) + ATP = L-asparagine + AMP + diphosphate + H(+)
Not found in this genome: AsnB (COG0367)
